Pathway: Methane metabolism - Mesomycoplasma ovipneumoniae
KEGG pathway moe00680
Organism: Mesomycoplasma ovipneumoniae (Prokaryotes > Bacteria > Mycoplasmatota > Mesomycoplasma)
The steps and any description are KEGG's general ones. This genome's genes are matched to them by orthology.
Class: Metabolism > Energy metabolism

Methane is metabolized principally by methanotrophs and methanogens in the global carbon cycle. Methanotrophs consume methane as the only source of carbon, while methanogens produce methane as a metabolic byproduct. Methylotrophs, which are microorganisms that can obtain energy for growth by oxidizing one-carbon compounds, such as methanol and methane, are situated between methanotrophs and methanogens. Methanogens can obtain energy for growth by converting a limited number of substrates to methane under anaerobic conditions. Three types of methanogenic pathways are known: CO2 to methane, methanol to methane, and acetate to methane. Methanogens use 2-mercaptoethanesulfonate (CoM; coenzyme M) as the terminal methyl carrier in methanogenesis and have four enzymes for CoM biosynthesis. Coenzyme B-Coenzyme M heterodisulfide reductase (Hdr), requiring for the final reaction steps of methanogenic pathway, is divided into two types: cytoplasmic HdrABC in most methanogens and membrane-bound HdrED in Methanosarcina species. In methanotrophs and methyltrophs methane is oxidized to form formaldehyde, which is at the diverging point for further oxidation to CO2 for energy source and assimilation for biosynthesis. There are three pathways that convert formaldehyde to C2 or C3 compounds: serine pathway, ribulose monophosphate pathway, and xylulose monophosphate pathway. The first two pathways are found in prokaryotes and the third is found in yeast. As a special case of methylotrophs, various amines can be used as carbon sources in trimethylamine metabolism.

Formaldehyde assimilation, ribulose monophosphate pathway (module M00345, partly present):
1. D-Ribulose 5-phosphate + Formaldehyde => D-arabino-Hex-3-ulose 6-phosphate. Reaction R05338. No gene is listed for this step.
2. D-arabino-Hex-3-ulose 6-phosphate => D-Fructose 6-phosphate. Reaction R05339. No gene is listed for this step.
3. D-Fructose 6-phosphate => D-Fructose 1,6-bisphosphate. ATP + D-Fructose 6-phosphate <=> ADP + D-Fructose 1,6-bisphosphate (R00756, EC 2.7.1.11). Catalysed by 6-phosphofructokinase 1: pfkA (NCTC10151_00247).
4. D-Fructose 1,6-bisphosphate <=> D-Glyceraldehyde 3-phosphate. D-Fructose 1,6-bisphosphate <=> Glycerone phosphate + D-Glyceraldehyde 3-phosphate (R01068, EC 4.1.2.13). Catalysed by fructose-bisphosphate aldolase, class II: fba (NCTC10151_00029).

Further reactions:
  Glycine => L-Serine. 5,10-Methylenetetrahydrofolate + Glycine + H2O <=> Tetrahydrofolate + L-Serine (R00945, EC 2.1.2.1). Catalysed by glycine hydroxymethyltransferase: glyA (NCTC10151_00138).
  2-Phospho-D-glycerate <=> Phosphoenolpyruvate. 2-Phospho-D-glycerate <=> Phosphoenolpyruvate + H2O (R00658, EC 4.2.1.11). Catalysed by enolase 1/2/3: eno (NCTC10151_00650).
  Acetate <=> Acetyl phosphate. ATP + Acetate <=> ADP + Acetyl phosphate (R00315, EC 2.7.2.1). Catalysed by acetate kinase: ackA (NCTC10151_00499).
  Acetyl phosphate <=> Acetyl-CoA. Acetyl-CoA + Orthophosphate <=> CoA + Acetyl phosphate (R00230, EC 2.3.1.8). Catalysed by phosphate acetyltransferase: pta (NCTC10151_00500).
  L-Serine => 5,10-Methylenetetrahydromethanopterin. L-Serine + 5,6,7,8-Tetrahydromethanopterin <=> 5,10-Methylenetetrahydromethanopterin + Glycine + H2O (R09099, EC 2.1.2.1). Catalysed by glycine hydroxymethyltransferase: glyA.
  2-Phospho-D-glycerate <=> 3-Phospho-D-glycerate (R01518, EC 5.4.2.12). Catalysed by 2,3-bisphosphoglycerate-independent phosphoglycerate mutase: pgam (NCTC10151_00414).

Compounds on the reference map, across all species:
CO2; Pyruvate; Acetyl-CoA; Acetate; Oxaloacetate; Glycine; Glyoxylate; Formate; L-Serine; Formaldehyde; Phosphoenolpyruvate; L-Tyrosine; D-Fructose 6-phosphate; Tetrahydrofolate; Glycerone phosphate; D-Glyceraldehyde 3-phosphate; Methanol; 5,10-Methylenetetrahydrofolate; (S)-Malate; Hydroxypyruvate; Glycerone; 3-Phospho-D-glycerate; D-Ribulose 5-phosphate; Methylamine; Acetyl phosphate; D-Xylulose 5-phosphate; CO; D-Glycerate; 2-Oxoadipate; D-Fructose 1,6-bisphosphate; Tyramine; Dimethylamine; Trimethylamine; Sulfoacetaldehyde; 2-Phospho-D-glycerate; Methanofuran; Coenzyme F420; Formylmethanofuran; O-Phospho-L-serine; S-Formylglutathione; N-Methyl-L-glutamate; Reduced coenzyme F420; Trimethylamine N-oxide; 5,6,7,8-Tetrahydromethanopterin; 5-Formyl-5,6,7,8-tetrahydromethanopterin; Methane; 3-Phosphonooxypyruvate; Coenzyme M; 2-(Methylthio)ethanesulfonate; 5,10-Methenyltetrahydromethanopterin; L-Malyl-CoA; 5,10-Methylenetetrahydromethanopterin; 5-Methyl-5,6,7,8-tetrahydromethanopterin; Coenzyme B; 5-Amino-6-(1-D-ribitylamino)uracil; Coenzyme M 7-mercaptoheptanoylthreonine-phosphate heterodisulfide; 3-Sulfopyruvate; D-arabino-Hex-3-ulose 6-phosphate; (2R)-O-Phospho-3-sulfolactate; (2R)-3-Sulfolactate; S-(Hydroxymethyl)glutathione; (R)-(Homo)2-citrate; 2-Oxopimelate; 2-Oxosuberate; 7-Oxoheptanoic acid; 7-Mercaptoheptanoic acid; 7-Mercaptoheptanoylthreonine; (-)-threo-Iso(homo)2-citrate; (R)-(Homo)3-citrate; (-)-threo-Iso(homo)3-citrate; 5-Methyl-H4SPT; Tetrahydrosarcinapterin; Coenzyme F420-3; Coenzyme F420-1; Coenzyme F420-0; 7,8-Didemethyl-8-hydroxy-5-deazariboflavin; (2S)-Lactyl-2-diphospho-5'-guanosine; (2S)-2-Phospholactate; cis-(Homo)2-aconitate; cis-(Homo)3-aconitate; gamma-Glutamyltyramine; (5-Formylfuran-3-yl)methyl phosphate; [5-(Aminomethyl)furan-3-yl]methyl phosphate; [5-(Aminomethyl)furan-3-yl]methyl diphosphate; (4-{4-[2-(gamma-L-Glutamylamino)ethyl]phenoxymethyl}furan-2-yl)methanamine; 5-Amino-5-(4-hydroxybenzyl)-6-(D-ribitylimino)-5,6-dihydrouracil; Dehydro coenzyme F420-0; Enolpyruvoyl-2-diphospho-5'-guanosine

Related pathways:
  Glycolysis / Gluconeogenesis; Pentose phosphate pathway; Glycine, serine and threonine metabolism; Glyoxylate and dicarboxylate metabolism; Other carbon fixation pathways; Riboflavin metabolism
